One subsystem of AGORA2 Brevibacterium linens BL2, a genome-scale metabolic model of Brevibacterium linens BL2, version 2.01: 10 reactions and 10 genes.

1. glutamate-1-semialdehyde aminotransferase, EC 5.4.3.8
   L-Glutamate 1-semialdehyde <=> 5-Amino-4-oxopentanoate  (cytosol)
   Genes: g.878.peg.248
   MetaNetX MNXR2422

2. Porphobilinogen Synthase, EC 4.2.1.24
   2 5-Amino-4-oxopentanoate => 2 H2O + H+ + Porphobilinogen  (cytosol)
   Genes: g.878.peg.975
   Rhea 24067; KEGG R00036; MetaNetX MNXR103095

3. Hydroxymethylbilane Synthase, EC 2.5.1.61, 4.3.1.8
   H2O + 4 Porphobilinogen => Hydroxymethylbilane + 4 Ammonium  (cytosol)
   Genes: g.878.peg.740
   Rhea 13188; KEGG R00084; MetaNetX MNXR100658

4. Uroporphyrinogen-Iii Synthase, EC 4.2.1.75
   Hydroxymethylbilane => H2O + Uroporphyrinogen III  (cytosol)
   Genes: g.878.peg.753 or g.878.peg.116
   KEGG R03165; MetaNetX MNXR105139

5. Uroporphyrinogen Decarboxylase (Uroporphyrinogen Iii), EC 4.1.1.37
   4 H+ + Uroporphyrinogen III => 4 CO2 + Coproporphyrinogen III  (cytosol)
   Genes: g.878.peg.2541
   KEGG R03197; MetaNetX MNXR105140

6. Coproporphyrinogen Oxidase (O2 Required), EC 1.3.3.3
   Coproporphyrinogen III + 2 H+ + O2 => 2 CO2 + 2 H2O + Protoporphyrinogen IX  (cytosol)
   Genes: g.878.peg.1810
   Rhea 18260; KEGG R03220; MetaNetX MNXR96880

7. protoporphyrin hydrolase, EC 1.3.3.4
   3 O2 + 2 Protoporphyrinogen IX => 6 H2O + 2 Protoporphyrin  (cytosol)
   Genes: g.878.peg.2987
   MetaNetX MNXR69777

8. Ferrochelatase, Cytosol
   Fe2+ + Protoporphyrin => 2 H+ + Protoheme  (cytosol)
   Genes: g.878.peg.2352
   MetaNetX MNXR70157

9. Heme O synthase, EC 2.5.1.-
   Farnesyl diphosphate + H2O + Protoheme => Heme O + Diphosphate  (cytosol)
   Genes: g.878.peg.3651
   MetaNetX MNXR83103

10. uroporphyrinogen decarboxylase (uroporphyrinogen I), EC 4.1.1.37
   UroporphyrinogenI + 4 H+ => 4 CO2 + Coproporphyrinogen I  (cytosol)
   Genes: g.878.peg.2541
   MetaNetX MNXR5289

Genes: g.878.peg.1810, g.878.peg.2352, g.878.peg.248, g.878.peg.3651, g.878.peg.740, g.878.peg.975, g.878.peg.2987, g.878.peg.753, g.878.peg.116, g.878.peg.2541

Subsystem: Heme synthesis